Biotin biosynthesis in Filimonas lacunae NBRC 104114

Genome GCF_002355595.1 (Bacteroidota); 7 of 8 orthologous groups present.

- UbiE, Ubiquinone/menaquinone biosynthesis C-methylase UbiE/MenG (COG2226): FLA_RS00995 (WP_076379406.1, 217 aa), FLA_RS07390 (WP_076379901.1, 257 aa), FLA_RS11050 (WP_076380523.1, 209 aa), FLA_RS11765 (WP_076380678.1, 252 aa), FLA_RS14445 (WP_076378503.1, 278 aa), FLA_RS14860 (WP_231940446.1, 211 aa), FLA_RS22670 (WP_076374635.1, 230 aa), FLA_RS30735 (WP_076379834.1, 247 aa)
- CypX, Cytochrome P450 (COG2124; EC 1.14.14.46): FLA_RS21060 (WP_076382199.1, 400 aa)
- BioF, 7-keto-8-aminopelargonate synthetase (COG0156; EC 2.3.1.47): FLA_RS20450 (WP_076382093.1, 367 aa), FLA_RS20855 (WP_076382164.1, 419 aa), FLA_RS22240 (WP_076374478.1, 335 aa), FLA_RS23005 (WP_076374763.1, 407 aa), FLA_RS25370 (WP_076375607.1, 395 aa)
- BioA, Adenosylmethionine-8-amino-7-oxononanoate aminotransferase (COG0161; EC 2.6.1.62): FLA_RS08895 (WP_076381086.1, 423 aa)
- BioD, Dethiobiotin synthetase (COG0132; EC 6.3.3.3): FLA_RS12375 (WP_076380789.1, 216 aa)
- BioB, Biotin synthase (COG0502; EC 2.8.1.6): FLA_RS06915 (WP_076379985.1, 325 aa)
- BirA2, Biotin-protein ligase (COG0340; EC 6.3.4.15): FLA_RS28830 (WP_231940352.1, 256 aa)
Not found in this genome: BioW (COG1424)
